Organism: Chlamydomonas reinhardtii

Inferred computationally, by protein orthology, from the curated rice pathway; names of forms and residue numbers follow that pathway's proteins.

Steps:

1. Glutathione-disulfide reductase
Reaction: GSSG + NADPH + H+ → 2 GSH + NADP+
Location: cytosol
Catalysed by: Homologues of glutathione-disulfide reductase (LOC_OS03G06740.1), glutathione-disulfide reductase (NADPH) activity (EC 1.8.1.7)
Where:
  GSSG = glutathione disulfide(2-)
  GSH = glutathionate(1-)
  Homologues of glutathione-disulfide reductase (LOC_OS03G06740.1) = any of CHLRE_09g396252v5, CHLRE_06g262100v5
Follows, from another pathway: glutathione peroxidase
Leads on, in another pathway, to: glutathione peroxidase

Members (2): CHLRE_06g262100v5, CHLRE_09g396252v5

Name of the pathway: Glutathione redox reactions II
Plant Reactome R-CRE-1119298

Part of: Cofactor biosyntheses